One subsystem of EMBL GEMs Ectothiorhodospira marina DSM 241, a genome-scale metabolic model of Ectothiorhodospira marina DSM 241: 20 reactions and 16 genes.
The model file names no subsystems; reactions are grouped by the subsystem or pathway that their identifiers have in BiGG, VMH, KEGG or MetaCyc, so a group may be only a fragment of its pathway.

reaction | equation | compartment | EC | gene rule | PMID
Acetaldehyde reversible transport | Acetaldehyde [extracellular space] <-> Acetaldehyde [cytosol] | several | - | none (spontaneous) | -
L alanine reversible transport via proton symport | L-Alanine [extracellular space] + H+ [extracellular space] <-> L-Alanine [cytosol] + H+ [cytosol] | several | - | WP_090249502.1 | -
Alanine-Sodium symporter | L-Alanine [extracellular space] + Sodium [extracellular space] -> L-Alanine [cytosol] + Sodium [cytosol] | several | - | WP_090249502.1 | -
Benzoate transport (diffusion) | Benzoate [extracellular space] <-> Benzoate [cytosol] | several | - | none (spontaneous) | -
Choline transport via proton symport | Choline [extracellular space] + H+ [extracellular space] <-> Choline [cytosol] + H+ [cytosol] | several | - | WP_090251926.1 | -
Citrate transport via succinate antiport | Succinate [cytosol] + Citrate [extracellular space] -> Citrate [cytosol] + Succinate [extracellular space] | several | - | - | -
CO2 transporter via diffusion | CO2 [extracellular space] <-> CO2 [cytosol] | several | - | none (spontaneous) | -
D lactate transport via proton symport | H+ [extracellular space] + D-Lactate [extracellular space] <-> H+ [cytosol] + D-Lactate [cytosol] | several | - | - | -
Formate transport via diffusion | Formate [extracellular space] <-> Formate [cytosol] | several | - | - | -
Glycine reversible transport via proton symport | Glycine [extracellular space] + H+ [extracellular space] <-> Glycine [cytosol] + H+ [cytosol] | several | - | WP_090249502.1 | -
H2O transport via diffusion | H2O [extracellular space] <-> H2O [cytosol] | several | - | none (spontaneous) | -
H2St | Hydrogen sulfide [extracellular space] <-> Hydrogen sulfide [cytosol] | several | - | none (spontaneous) | -
Potassium reversible transport  via proton symport | H+ [extracellular space] + Potassium [extracellular space] -> H+ [cytosol] + Potassium [cytosol] | several | - | WP_090250524.1 or WP_090253291.1 | -
Sodium proton antiporter  HNA is 11 | Sodium [cytosol] + H+ [extracellular space] -> H+ [cytosol] + Sodium [extracellular space] | several | - | WP_090250975.1 or WP_090250985.1 or WP_090255333.1 or WP_090255337.1 or WP_090255339.1 or WP_090255341.1 or WP_090255343.1 | -
Ammonia reversible transport | Ammonium [extracellular space] <-> Ammonium [cytosol] | several | - | WP_090252422.1 (can also be spontaneous) | -
O2 transport  diffusion | O2 [extracellular space] <-> O2 [cytosol] | several | - | none (spontaneous) | -
Phosphate reversible transport via symport | H+ [extracellular space] + Phosphate [extracellular space] <-> H+ [cytosol] + Phosphate [cytosol] | several | - | WP_090253642.1 or WP_090254778.1 | -
L proline reversible transport via proton symport | H+ [extracellular space] + L-Proline [extracellular space] <-> H+ [cytosol] + L-Proline [cytosol] | several | - | WP_090253942.1 | -
Na+/Proline-L symporter | Sodium [extracellular space] + L-Proline [extracellular space] -> Sodium [cytosol] + L-Proline [cytosol] | several | - | WP_090253942.1 | -
SO4t4 2 | 2 Sodium [extracellular space] + Sulfate [extracellular space] -> 2 Sodium [cytosol] + Sulfate [cytosol] | several | - | WP_090253765.1 | -

Genes: WP_090249502.1, WP_090251926.1, WP_090250524.1, WP_090253291.1, WP_090250975.1, WP_090250985.1, WP_090255333.1, WP_090255337.1, WP_090255339.1, WP_090255341.1, WP_090255343.1, WP_090252422.1, WP_090253642.1, WP_090254778.1, WP_090253942.1, WP_090253765.1

Subsystem: Transport, extracellular